# RNA degradation - Planctopirus ephydatiae
KEGG pathway peh03018
Organism: Planctopirus ephydatiae (Prokaryotes > Bacteria > Planctomycetota > Planctopirus)
Derived from the reference map by orthology, which does not show that the pathway is active here.
Class: Genetic Information Processing > Folding, sorting and degradation

Genes
- rne (Spb1_11270): Ribonuclease E [K08300; EC 3.1.26.12]
- eno (Spb1_33760): Enolase [K01689; EC 4.2.1.11]
- pnp (Spb1_11470): Polyribonucleotide nucleotidyltransferase [K00962; EC 2.7.7.8]
- rnr (Spb1_32360): Ribonuclease R [K12573; EC 3.1.13.1]
- deaD (Spb1_19170): ATP-dependent RNA helicase DeaD [K05592; EC 5.6.2.7]
- cshA (Spb1_25370): DEAD-box ATP-dependent RNA helicase CshA [K05592; EC 5.6.2.7]
- recQ (Spb1_18860): ATP-dependent DNA helicase RecQ [K03654; EC 5.6.2.4]
- Spb1_03130: hypothetical protein [K03628]
- Spb1_28600: hypothetical protein [K03628]
- rny (Spb1_28370): Ribonuclease Y [K18682; EC 3.1.-.-]
- dnaK_1 (Spb1_04460): Chaperone protein DnaK [K04043]
- dnaK_4 (Spb1_23110): Chaperone protein DnaK [K04043]
- dnaK_5 (Spb1_28670): Chaperone protein DnaK [K04043]
- dnaK_6 (Spb1_31110): Chaperone protein DnaK [K04043]
- groL_1 (Spb1_32990): 60 kDa chaperonin [K04077; EC 5.6.1.7]
- groL_2 (Spb1_36860): 60 kDa chaperonin [K04077; EC 5.6.1.7]
- groL_3 (Spb1_36880): 60 kDa chaperonin [K04077; EC 5.6.1.7]
- ppk (Spb1_31850): Polyphosphate kinase [K00937; EC 2.7.4.1]
- Spb1_27070: tRNA nucleotidyltransferase/poly(A) polymerase [K00974; EC 2.7.7.72, 3.1.3.-, 3.1.4.-]
